Asparagine biosynthesis in Faecalibaculum rodentium ALO17

Genome GCF_001564455.1 (Erysipelotrichia); 2 of 2 orthologous groups present.

- AsnA, Asparagine synthetase A (COG2502; EC 6.3.1.1): aalo17_RS02295 (WP_067555065.1, 335 aa)
- AsnB, Asparagine synthetase B (glutamine-hydrolyzing) (COG0367; EC 6.3.5.4): aalo17_RS05830 (WP_067556810.1, 526 aa)
